Homologous recombination - Chlamydia psittaci 6BC
KEGG pathway chp03440
Organism: Chlamydia psittaci 6BC (Prokaryotes > Bacteria > Chlamydiota > Chlamydia)
The steps and any description are KEGG's general ones. This genome's genes are matched to them by orthology.
Only part of this genome's gene assignments is listed here.
Class: Genetic Information Processing > Replication and repair

Homologous recombination (HR) is essential for the accurate repair of DNA double-strand breaks (DSBs), potentially lethal lesions. HR takes place in the late S-G2 phase of the cell cycle and involves the generation of a single-stranded region of DNA, followed by strand invasion, formation of a Holliday junction, DNA synthesis using the intact strand as a template, branch migration and resolution. It is investigated that RecA/Rad51 family proteins play a central role. The breast cancer susceptibility protein Brca2 and the RecQ helicase BLM (Bloom syndrome mutated) are tumor suppressors that maintain genome integrity, at least in part, through HR.

## Genes
  pnp (CPSIT_0809): polyribonucleotide nucleotidyltransferase [K00962; EC 2.7.7.8]
  ruvC (CPSIT_0133): Holliday junction resolvase [K01159; EC 3.1.21.10]
  dnaB (CPSIT_0139): replicative DNA helicase [K02314; EC 5.6.2.3]
  CPSIT_p5: putative plasmid replicative DNA helicase [K02314; EC 5.6.2.3]
  CPSIT_0880: DNA primase [K02316; EC 2.7.7.101]
  dnaE (CPSIT_0085): DNA polymerase III subunit alpha [K02337; EC 2.7.7.7]
  dnaN (CPSIT_0484): DNA polymerase III subunit beta [K02338; EC 2.7.7.7]
  CPSIT_0447: DNA polymerase III subunit delta [K02340; EC 2.7.7.7]
  CPSIT_0097: DNA polymerase III subunit epsilon [K02342; EC 2.7.7.7]
  CPSIT_0416: DNA polymerase III subunit epsilon [K02342; EC 2.7.7.7]
  dnaX (CPSIT_0363): DNA polymerase III subunits gamma and tau [K02343; EC 2.7.7.7]
  CPSIT_0550: DNA polymerase III subunit [K02343; EC 2.7.7.7]
  ssb (CPSIT_0444): single-strand binding family protein [K03111]
  ruvB (CPSIT_0440): holliday junction DNA helicase [K03551; EC 5.6.2.4]
  recA (CPSIT_1055): recombinase A [K03553]
  CPSIT_0692: exodeoxyribonuclease V subunit alpha [K03581; EC 3.1.11.5]
  recD (CPSIT_1065): exodeoxyribonuclease V subunit alpha [K03581; EC 3.1.11.5]
  recB (CPSIT_0009): exodeoxyribonuclease V subunit beta [K03582; EC 3.1.11.5]
  CPSIT_0010: putative exodeoxyribonuclease V subunit gamma [K03583; EC 3.1.11.5]
  recO (CPSIT_0173): DNA repair protein RecO [K03584]
  recF (CPSIT_0483): recombination protein F [K03629]
  CPSIT_1045: ATP-dependent DNA helicase [K03657; EC 5.6.2.4]
  priA (CPSIT_0892): putative primosome assembly protein [K04066; EC 5.6.2.4]
  recR (CPSIT_0524): recombination protein RecR [K06187]
  recJ (CPSIT_0203): single-stranded-DNA-specific exonuclease [K07462; EC 3.1.-.-]
